One subsystem of Haecon_GEMv04 (haecon-GEM), a genome-scale metabolic model of Haemonchus contortus: 31 reactions and 6 genes.

reaction | equation | compartment | EC | gene rule | PMID
MAR01875 | cholate [extracellular] + GSH [cytosol] + HCO3- [cytosol] <=> cholate [cytosol] + GSH [extracellular] + HCO3- [extracellular] | several | - | V3C99_014582 | 11076394, 11076396, 14579113
MAR01880 | cholate [extracellular] + glutathionyl-leukotriene C4 [cytosol] + HCO3- [cytosol] <=> cholate [cytosol] + glutathionyl-leukotriene C4 [extracellular] + HCO3- [extracellular] | several | - | V3C99_014582 | 11076394, 11076396, 14579113
MAR01881 | cholate [extracellular] + HCO3- [cytosol] + S-glutathionyl-2-4-dinitrobenzene [cytosol] <=> cholate [cytosol] + HCO3- [extracellular] + S-glutathionyl-2-4-dinitrobenzene [extracellular] | several | - | V3C99_014582 | 11076394, 11076396, 14579113
MAR01882 | cholate [extracellular] + HCO3- [cytosol] + S-glutathionyl-ethacrynic acid [cytosol] <=> cholate [cytosol] + HCO3- [extracellular] + S-glutathionyl-ethacrynic acid [extracellular] | several | - | V3C99_014582 | 11076394, 11076396, 14579113
MAR01876 | glycocholate [extracellular] + GSH [cytosol] + HCO3- [cytosol] <=> glycocholate [cytosol] + GSH [extracellular] + HCO3- [extracellular] | several | - | V3C99_014582 | 11076394, 11076396, 14579113
MAR01868 | ATP [cytosol] + glycocholate [cytosol] + H2O [cytosol] => ADP [cytosol] + glycocholate [extracellular] + H+ [cytosol] + Pi [cytosol] | several | - | V3C99_006669 or V3C99_010198 or V3C99_017265 | 12663868, 17404808, 11076396
MAR01862 | glycocholate [extracellular] + Na+ [extracellular] => glycocholate [cytosol] + Na+ [cytosol] | several | - | V3C99_000669 or V3C99_010964 | 15297262
MAR01883 | glutathionyl-leukotriene C4 [cytosol] + glycocholate [extracellular] + HCO3- [cytosol] <=> glutathionyl-leukotriene C4 [extracellular] + glycocholate [cytosol] + HCO3- [extracellular] | several | - | V3C99_014582 | 11076394, 11076396, 14579113
MAR01886 | chenodiol [extracellular] + glutathionyl-leukotriene C4 [cytosol] + HCO3- [cytosol] <=> chenodiol [cytosol] + glutathionyl-leukotriene C4 [extracellular] + HCO3- [extracellular] | several | - | V3C99_014582 | 11076394, 11076396, 14579113
MAR01853 | ATP [cytosol] + chenodiol [cytosol] + H2O [cytosol] => ADP [cytosol] + chenodiol [extracellular] + H+ [cytosol] + Pi [cytosol] | several | - | V3C99_017265 | 14716480, 15209530, 15297262
MAR01864 | chenodiol [extracellular] + 2 Na+ [extracellular] => chenodiol [cytosol] + 2 Na+ [cytosol] | several | - | V3C99_000669 or V3C99_010964 | 11076396, 11819755, 17404808, 6384004
MAR01887 | chenodiol [extracellular] + HCO3- [cytosol] + S-glutathionyl-2-4-dinitrobenzene [cytosol] <=> chenodiol [cytosol] + HCO3- [extracellular] + S-glutathionyl-2-4-dinitrobenzene [extracellular] | several | - | V3C99_014582 | 11076394, 11076396, 14579113
MAR01888 | chenodiol [extracellular] + HCO3- [cytosol] + S-glutathionyl-ethacrynic acid [cytosol] <=> chenodiol [cytosol] + HCO3- [extracellular] + S-glutathionyl-ethacrynic acid [extracellular] | several | - | V3C99_014582 | 11076394, 11076396, 14579113
MAR01877 | GSH [cytosol] + HCO3- [cytosol] + taurocholate [extracellular] <=> GSH [extracellular] + HCO3- [extracellular] + taurocholate [cytosol] | several | - | V3C99_014582 | 11076394, 11076396, 14579113
MAR01879 | GSH [cytosol] + HCO3- [cytosol] + taurochenodeoxycholate [extracellular] <=> GSH [extracellular] + HCO3- [extracellular] + taurochenodeoxycholate [cytosol] | several | - | V3C99_014582 | 11076394, 11076396, 14579113
MAR01884 | glycocholate [extracellular] + HCO3- [cytosol] + S-glutathionyl-2-4-dinitrobenzene [cytosol] <=> glycocholate [cytosol] + HCO3- [extracellular] + S-glutathionyl-2-4-dinitrobenzene [extracellular] | several | - | V3C99_014582 | 11076394, 11076396, 14579113
MAR01885 | glycocholate [extracellular] + HCO3- [cytosol] + S-glutathionyl-ethacrynic acid [cytosol] <=> glycocholate [cytosol] + HCO3- [extracellular] + S-glutathionyl-ethacrynic acid [extracellular] | several | - | V3C99_014582 | 11076394, 11076396, 14579113
MAR01889 | glutathionyl-leukotriene C4 [cytosol] + HCO3- [cytosol] + taurocholate [extracellular] <=> glutathionyl-leukotriene C4 [extracellular] + HCO3- [extracellular] + taurocholate [cytosol] | several | - | V3C99_014582 | 11076394, 11076396, 14579113
MAR01892 | glutathionyl-leukotriene C4 [cytosol] + HCO3- [cytosol] + taurochenodeoxycholate [extracellular] <=> glutathionyl-leukotriene C4 [extracellular] + HCO3- [extracellular] + taurochenodeoxycholate [cytosol] | several | - | V3C99_014582 | 11076394, 11076396, 14579113
MAR01890 | HCO3- [cytosol] + S-glutathionyl-2-4-dinitrobenzene [cytosol] + taurocholate [extracellular] <=> HCO3- [extracellular] + S-glutathionyl-2-4-dinitrobenzene [extracellular] + taurocholate [cytosol] | several | - | V3C99_014582 | 11076394, 11076396, 14579113
MAR01891 | HCO3- [cytosol] + S-glutathionyl-ethacrynic acid [cytosol] + taurocholate [extracellular] <=> HCO3- [extracellular] + S-glutathionyl-ethacrynic acid [extracellular] + taurocholate [cytosol] | several | - | V3C99_014582 | 11076394, 11076396, 14579113
MAR01893 | HCO3- [cytosol] + S-glutathionyl-2-4-dinitrobenzene [cytosol] + taurochenodeoxycholate [extracellular] <=> HCO3- [extracellular] + S-glutathionyl-2-4-dinitrobenzene [extracellular] + taurochenodeoxycholate [cytosol] | several | - | V3C99_014582 | 11076394, 11076396, 14579113
MAR01894 | HCO3- [cytosol] + S-glutathionyl-ethacrynic acid [cytosol] + taurochenodeoxycholate [extracellular] <=> HCO3- [extracellular] + S-glutathionyl-ethacrynic acid [extracellular] + taurochenodeoxycholate [cytosol] | several | - | V3C99_014582 | 11076394, 11076396, 14579113
MAR01872 | ATP [cytosol] + H2O [cytosol] + taurochenodeoxycholate [cytosol] => ADP [cytosol] + H+ [cytosol] + Pi [cytosol] + taurochenodeoxycholate [extracellular] | several | - | V3C99_006669 or V3C99_010198 or V3C99_017265 | 12663868, 17404808, 11076396
MAR01866 | 2 Na+ [extracellular] + taurochenodeoxycholate [extracellular] => 2 Na+ [cytosol] + taurochenodeoxycholate [cytosol] | several | - | V3C99_000669 or V3C99_010964 | 11076396, 11819755, 17404808, 6384004
MAR01870 | ATP [cytosol] + H2O [cytosol] + taurocholate [cytosol] => ADP [cytosol] + H+ [cytosol] + Pi [cytosol] + taurocholate [extracellular] | several | - | V3C99_006669 or V3C99_010198 or V3C99_017265 | 12663868, 17404808, 11076396
MAR01865 | 2 Na+ [extracellular] + taurocholate [extracellular] => 2 Na+ [cytosol] + taurocholate [cytosol] | several | - | V3C99_000669 or V3C99_010964 | 11076396, 11819755, 17404808, 6384004
MAR01863 | glycocholate [extracellular] + 2 Na+ [extracellular] => glycocholate [cytosol] + 2 Na+ [cytosol] | several | - | V3C99_000669 or V3C99_010964 | 11076396, 11819755, 17404808, 6384004
MAR01896 | ATP [cytosol] + bilirubin-bisglucuronoside [cytosol] + H2O [cytosol] => ADP [cytosol] + bilirubin-bisglucuronoside [extracellular] + H+ [cytosol] + Pi [cytosol] | several | - | V3C99_017265 | 16983557, 16847695
MAR01867 | glycochenodeoxycholate [extracellular] + 2 Na+ [extracellular] => glycochenodeoxycholate [cytosol] + 2 Na+ [cytosol] | several | - | V3C99_000669 or V3C99_010964 | 11076396, 11819755, 17404808, 6384004
MAR01874 | ATP [cytosol] + glycochenodeoxycholate [cytosol] + H2O [cytosol] => ADP [cytosol] + glycochenodeoxycholate [extracellular] + H+ [cytosol] + Pi [cytosol] | several | - | V3C99_006669 or V3C99_010198 or V3C99_017265 | 12663868, 17404808, 11076396

Subsystem: Bile acid recycling